Starch and sucrose metabolism in Propionibacterium namnetense SK182B JCVI
Subsystem of AGORA2 Propionibacterium namnetense SK182B JCVI, a genome-scale metabolic model of Propionibacterium namnetense SK182B JCVI, version 2.01. It holds 14 reactions and 8 genes.
Reactions are grouped by the subsystem they have in other AGORA2 strains.

1. Maltodextrin glucosidase (dextrin) (DEXTRINASE), EC 3.2.1.20
   Dextrin + 5 H2O -> 6 D-glucose  (cytoplasm)

2. Maltose phosphorylase (MLTP4), EC 2.4.1.8
   Maltose + phosphate <-> beta D-Glucose 1-phosphate + D-glucose  (cytoplasm)
   Genes: HMPREF1162_RS01985 and HMPREF1162_RS01985

3. alpha,alpha-Trehalose:orthophosphate beta-D-glucosyltransferase (TREGLUDR2), EC 2.4.1.64
   phosphate + Trehalose <-> beta D-Glucose 1-phosphate + D-glucose  (cytoplasm)
   Genes: HMPREF1162_RS01985 and HMPREF1162_RS01985

4. beta-fructofuranosidase (FFSD), EC 3.2.1.26
   H2O + Sucrose 6-phosphate -> D-Fructose + D-Glucose 6-phosphate  (cytoplasm)

5. alpha,alpha-trehalose-phosphate synthase (UDP-forming) (TRE6PS), EC 2.4.1.15
   D-Glucose 6-phosphate + UDPglucose -> H+ + alpha,alpha-Trehalose 6-phosphate + UDP  (cytoplasm)
   Genes: HMPREF1162_RS02660

6. trehalose-phosphatase (TRE6PP), EC 3.1.3.12
   H2O + alpha,alpha-Trehalose 6-phosphate -> phosphate + Trehalose  (cytoplasm)
   Genes: HMPREF1162_RS02655

7. maltose trehalose isomerase (MTI), EC 5.4.99.16
   Trehalose <-> Maltose  (cytoplasm)
   Genes: HMPREF1162_RS01960

8. Amylomaltase (maltotriose) (AMALT1), EC 2.4.1.25
   Maltose + maltotriose -> D-glucose + Maltotetraose  (cytoplasm)
   Genes: HMPREF1162_RS05090

9. Amylomaltase (maltotetraose) (AMALT2), EC 2.4.1.25
   Maltose + Maltotetraose -> D-glucose + maltopentaose  (cytoplasm)
   Genes: HMPREF1162_RS05090

10. Amylomaltase (maltopentaose) (AMALT3), EC 2.4.1.25
   Maltose + maltopentaose -> D-glucose + Maltohexaose  (cytoplasm)
   Genes: HMPREF1162_RS05090

11. Amylomaltase (maltohexaose) (AMALT4), EC 2.4.1.25
   Maltose + Maltohexaose -> D-glucose + maltoheptaose  (cytoplasm)
   Genes: HMPREF1162_RS05090

12. Alpha-Glucosidase (MALT), EC 3.2.1.20
   H2O + Maltose -> 2 D-glucose  (cytoplasm)
   Genes: HMPREF1162_RS09660 or HMPREF1162_RS12645

13. Alpha, Alpha-Trehalase (TREH), EC 3.2.1.28
   H2O + Trehalose -> 2 D-glucose  (cytoplasm)

14. glycogen phosphorylase (GLCP)
   Glycogen + phosphate -> D-Glucose 1-phosphate  (cytoplasm)
   Genes: HMPREF1162_RS10095

Genes: HMPREF1162_RS05090, HMPREF1162_RS10095, HMPREF1162_RS09660, HMPREF1162_RS12645, HMPREF1162_RS01985, HMPREF1162_RS01960, HMPREF1162_RS02655, HMPREF1162_RS02660